AGORA2 Blautia producta ERR171261: Heme synthesis
Organism: Blautia producta ERR171261
4 reactions and 5 genes.

1. Coproporphyrinogen Oxidase (O2 Required) (CPPPGO), EC 1.3.3.3
   Coproporphyrinogen III + 2 proton + O2 -> 2 Carbon dioxide + 2 Water + Protoporphyrinogen IX  (cytosol)
   Genes: ERR171261.contigs.RAST.CDS.414

2. glutamate-1-semialdehyde aminotransferase (G1SAT), EC 5.4.3.8
   L-Glutamate 1-semialdehyde <-> 5-Amino-4-oxopentanoate  (cytosol)
   Genes: ERR171261.contigs.RAST.CDS.2354 or ERR171261.contigs.RAST.CDS.4780

3. Porphobilinogen Synthase (PPBNGS), EC 4.2.1.24
   2 5-Amino-4-oxopentanoate -> 2 Water + proton + Porphobilinogen  (cytosol)
   Genes: ERR171261.contigs.RAST.CDS.2355

4. Hydroxymethylbilane Synthase (HMBS), EC 2.5.1.61, 4.3.1.8
   Water + 4 Porphobilinogen -> Hydroxymethylbilane + 4 Ammonium  (cytosol)
   Genes: ERR171261.contigs.RAST.CDS.2356

Genes: ERR171261.contigs.RAST.CDS.414, ERR171261.contigs.RAST.CDS.2354, ERR171261.contigs.RAST.CDS.4780, ERR171261.contigs.RAST.CDS.2356, ERR171261.contigs.RAST.CDS.2355